AGORA2 Acetonema longum DSM 6540: Butanoate metabolism
Organism: Acetonema longum DSM 6540
16 reactions and 13 genes.

1. 4-Hydroxybutanoate:NAD+ oxidoreductase (4HBNOX), EC 1.1.1.61
   4-Hydroxybutanoate + NAD+ <-> H+ + NADH + Succinic semialdehyde  (cytosol)

2. succinate-semialdehyde dehydrogenase (NAD), reversible (SSALxr), EC 1.2.1.16, 1.2.1.24
   H2O + NAD+ + Succinic semialdehyde <-> 2 H+ + NADH + Succinate  (cytosol)

3. succinate-semialdehyde dehydrogenase (NADP), reversible (SSALyr), EC 1.2.1.16
   H2O + NADP+ + Succinic semialdehyde <-> 2 H+ + NADPH + Succinate  (cytosol)

4. Vinylacetyl-CoA delta3-delta2-isomerase (3BTCOAI), EC 5.3.3.3
   3-Butenoyl-CoA <-> crotonoyl-CoA(4-)  (cytosol)
   Genes: ALO_RS03880

5. acyl-CoA dehydrogenase (butanoyl-CoA) (ACOAD1i)
   crotonoyl-CoA(4-) + H+ + NADH -> Butanoyl-CoA + NAD+  (cytosol)
   Genes: ALO_RS16300 or ALO_RS17300 or ALO_RS20075

6. butyrate---acetoacetate CoA-transferase (BCOAACT), EC 2.8.3.9
   Acetoacetate + Butanoyl-CoA <-> Acetoacetyl-CoA + Butyrate  (cytosol)
   Genes: ALO_RS18130 or ALO_RS18125

7. Acetyl-CoA:acetoacetyl-CoA transferase, reversible (ACACCTr), EC 2.8.3.8
   Acetoacetyl-CoA + Acetate <-> Acetoacetate + Acetyl-CoA  (cytosol)
   Genes: ALO_RS20035 and unknown gene

8. 3-keto-5-aminohexanoate cleavage enzyme (5A3OHEXCLE)
   3-keto-5-aminohexanoate + Acetyl-CoA -> L-3-Aminobutyryl-CoA + Acetoacetate  (cytosol)

9. acetyl-CoA: 4-hydroxybutanoate CoA transferase (ACCOAT), EC 2.8.3.-
   4-Hydroxybutanoate + Acetyl-CoA <-> 4-Hydroxybutyryl-CoA + Acetate  (cytosol)
   Genes: ALO_RS03875

10. 3-hydroxybutyryl-CoA dehydratase (3HBCD), EC 4.2.1.55
   4-Hydroxybutyryl-CoA <-> 3-Butenoyl-CoA + H2O  (cytosol)
   Genes: ALO_RS03880

11. Acetyl-CoA:butyrate-CoA transferase, reversible (BUTCTr), EC 2.8.3.8
   Acetate + Butanoyl-CoA <-> Acetyl-CoA + Butyrate  (cytosol)
   Genes: ALO_RS20035 and unknown gene

12. Butyrate kinase, reversible (BUTKr), EC 2.7.2.7
   ATP + Butyrate <-> ADP + Butanoyl phosphate  (cytosol)
   Genes: ALO_RS18455 or ALO_RS18500 or ALO_RS05290

13. Phosphate butyryltransferase (EC 2.3.1.19) (PBUTT)
   Butanoyl-CoA + phosphate <-> Butanoyl phosphate + CoA  (cytosol)
   Genes: ALO_RS04275

14. acetoacetyl-CoA reductase (PHPB2), EC 1.1.1.36
   Acetoacetyl-CoA + H+ + NADPH <-> (S)-3-hydroxybutanoyl-CoA(4-) + NADP+  (cytosol)
   Genes: ALO_RS20095

15. Conversion of crotonoyl-CoA to butyryl-CoA by Bcd-Etf complex (BTCOADH)
   crotonoyl-CoA(4-) + Oxidized ferredoxin + 2 H+ + 2 NADH <-> Butanoyl-CoA + Reduced ferredoxin + 2 NAD+  (cytosol)

16. Ferredoxin:NAD oxidoreductase, generating a proton motive force, periplasmatic (FDNADOX_Hpp)
   Reduced ferredoxin [cytosol] + NAD+ [cytosol] <-> Oxidized ferredoxin [cytosol] + H+ [periplasm] + NADH [cytosol]